L-proline biosynthesis in Helicobacter aurati

Class: Amino-acid biosynthesis. Proteins placed by automatic annotation (unreviewed entries).

Sub-pathway: L-proline from L-glutamate 5-semialdehyde
Step 1 of 1: pyrroline-5-carboxylate reductase (EC 1.5.1.2). Genes: proC (CQA66_06795, A0A3D8J215)
  L-proline + NAD(+) = (S)-1-pyrroline-5-carboxylate + NADH + 2 H(+) [RHEA:14105]
  L-proline + NADP(+) = (S)-1-pyrroline-5-carboxylate + NADPH + 2 H(+) [RHEA:14109]
